Organism: Pisum sativum
Source: MapMan bin assignment (PLAZA 5.0)

Genes assigned to this bin (2):
- Psat2g066120
- Psat5g015720

MapMan bin: Vesicle trafficking > post-Golgi trafficking > clathrin coated vesicle (CCV) machinery > AP-4 vacuole cargo adaptor complex > medium subunit mu (AP4M)
Identifier: 22.3.1.5.3
Parent bin: Vesicle trafficking > post-Golgi trafficking > clathrin coated vesicle (CCV) machinery > AP-4 vacuole cargo adaptor complex
